Organism: Rosa chinensis
Source: RchinensisCyc enzyme list, placed on PMN pathways by enzyme name (computationally predicted pathway/genome database)

Reaction steps:
1. laurate + NADH + dioxygen + H+ => 12-hydroxylaurate + NAD+ + H2O (EC 1.14.13)
   no enzyme is linked to this step in the database
2. laurate + NADPH + dioxygen + H+ => 11-hydroxydodecanoate + NADP+ + H2O (EC 1.14.13)
   enzyme: laurate 11-monooxygenase, encoded by RcHm_v2.0_Chr3g0471791, RcHm_v2.0_Chr3g0471801

Genes (2): RcHm_v2.0_Chr3g0471791, RcHm_v2.0_Chr3g0471801

The pathway described above is: ω- hydroxylation of laurate

Identifier: PWY-6468
Pathway class: Unusual Fatty Acid Biosynthesis
Evidence in the reference record: computational

Summary (from the reference record of this pathway):
Omega fatty acids are hypothesized to play a role in cell signaling processes. They also present an alternate route for fatty acid metabolism. Mammalian omega hydroxylases such as the ones in rat and humans have shown to be responsible for the metabolism of arachidonic acid to its omega hydroxy derivatives reviewed here [PMID 11513330]. Fatty acid monooxygenases found in tubers were speculated to play a part in plant defense, as they form suberin. Their role in suberization during wound healing in tubers was demonstrated in studies conducted in 1978 [PMID 16662431], [PMID 710415]. Subsequently omega fatty acid hydroxylases have been demonstrated to play a role in plant defense in the model plant Arabidopsis [PMID 17868380]. Vicia sativa seedlings hydroxylate ω-1 laurate exclusively at the methyl terminus, and this has helped in the development of an experimental system to study the stereochemistry and regioselectivity of fatty acid hydroxylases. A single cytochrome P-450 isoenzyme from Vicia sativa microsomes are able to ω-hydroxylaurate and in-chain unsaturated analogs, and to epoxygenate 11-dodecenoic acid [PMID 1543735]. 11-Dodecynoic acid is a potent and specific inactivator of Vicia sativa [PMID 3341756] and Helianthus tuberosus lauric ω-hydroxylases [PMID 6742847].
